A KEGG organism pathway
Organism: Plasmodium relictum (Eukaryotes > Protists > Alveolates > Apicomplexans)
Genes are placed on KEGG's reference pathway by orthology. The organism may not use every step.
Only part of this genome's gene assignments is listed here.

Genes
- DPAP1 (PRELSG_0913500): dipeptidyl aminopeptidase 1, putative [K01275; EC 3.4.14.1]
- DPAP2 (PRELSG_1462900): dipeptidyl aminopeptidase 2, putative [K01275; EC 3.4.14.1]
- PRELSG_1404400: vacuolar ATP synthase subunit h, putative [K02144]
- vapA (PRELSG_1409800): vacuolar ATP synthase subunit a, putative [K02145; EC 7.1.2.2]
- PRELSG_0732500: vacuolar ATP synthase subunit e, putative [K02150]
- RAB7 (PRELSG_0700300): Ras-related protein Rab-7A [K07897; EC 3.6.5.2]
- PRELSG_0402700: AP-2 complex subunit sigma, putative [K11827]
- AP1M1 (PRELSG_1409300): AP-1 complex subunit mu [K12393]
- PRELSG_0916300: AP-4 complex subunit mu, putative [K12402]
- PRELSG_0517600: AP-4 complex subunit sigma, putative [K12403]
- GAP50 (PRELSG_0715500): glideosome-associated protein 50, putative [K14379; EC 3.1.3.2]
- VPS26 (PRELSG_1465600): vacuolar protein sorting-associated protein 26A/B [K18466]
- VPS29 (PRELSG_1344100): vacuolar protein sorting-associated protein 29 [K18467]
- VPS35 (PRELSG_0907500): vacuolar protein sorting-associated protein 35 [K18468]
- PRELSG_0806000: conserved Plasmodium protein, unknown function [K19024]
- VPS11 (PRELSG_1030500): vacuolar protein sorting-associated protein 11 [K20179]
- VPS16 (PRELSG_1456000): vacuolar protein sorting-associated protein 16 [K20180]
- VPS33 (PRELSG_0733200): vacuolar protein sorting-associated protein 33A [K20182]

This pathway is Lysosome - Plasmodium relictum.
KEGG pathway prel04142
Class: Cellular Processes > Transport and catabolism
